A KEGG organism pathway
Organism: Deinococcus irradiatisoli (Prokaryotes > Bacteria > Deinococcota > Deinococcus)
Derived from the reference map by orthology, which does not show that the pathway is active here.

Genes
DKM44_05270: tRNA-Met [K14230]
DKM44_13180: tRNA-Met [K14230]
DKM44_14325: tRNA-Met [K14230]
dnaK (DKM44_03260): molecular chaperone DnaK [K04043]
groL (DKM44_06900): chaperonin GroEL [K04077; EC 5.6.1.7]

Name of this pathway: Integrated stress response (ISR) signaling pathway - Deinococcus irradiatisoli
KEGG pathway dez04156
Class: Cellular Processes > Cell growth and death
